Organism: Stigmatella aurantiaca DW43-1, genome GCF_000165485.1 (Myxococcota); 2 of 2 orthologous groups of one pathway present.

- AceA, Isocitrate lyase (COG2224; EC 4.1.3.1): STAUR_RS35415 (WP_002612899.1, 428 aa)
  D-threo-isocitrate = glyoxylate + succinate
- AceB, Malate synthase (COG2225; EC 2.3.3.9): STAUR_RS35410 (WP_002612925.1, 539 aa)
  glyoxylate + acetyl-CoA + H2O = (S)-malate + CoA + H(+)

Pathway or system: TCA cycle, glyoxylate bypass.
